Tetrahydrofolylpolyglutamate biosynthesis in Circaetus pectoralis

Class: Cofactor biosynthesis. Proteins placed by automatic annotation (unreviewed entries).

Member: tetrahydrofolate synthase (EC 6.3.2.17). Genes: Fpgs (CIRPEC_R11341, A0A7L3ZXN3)
  (6S)-5,6,7,8-tetrahydrofolyl-(gamma-L-Glu)(n) + L-glutamate + ATP = (6S)-5,6,7,8-tetrahydrofolyl-(gamma-L-Glu)(n+1) + ADP + phosphate + H(+) [RHEA:10580]
